A KEGG organism pathway
Organism: Mucilaginibacter sabulilitoris (Prokaryotes > Bacteria > Bacteroidota > Mucilaginibacter)
Projected from a reference pathway through KEGG orthologs, so not all of it need apply to this organism.

[Reactions]
  Daidzin => Daidzein. Daidzin + H2O <=> Daidzein + beta-D-Glucose (R13051, EC 3.2.1.21). Catalysed by beta-glucosidase: SNE25_04915, SNE25_05165, SNE25_05170, SNE25_17060, SNE25_24860, SNE25_26595, bglX (SNE25_27345), SNE25_27875, SNE25_30820; beta-glucosidase: SNE25_17655.
  Genistin => Genistein. Genistin + H2O <=> Genistein + beta-D-Glucose (R13052, EC 3.2.1.21). Catalysed by beta-glucosidase: SNE25_04915, SNE25_05165, SNE25_05170, SNE25_17060, SNE25_24860, SNE25_26595, bglX, SNE25_27875, SNE25_30820; beta-glucosidase: SNE25_17655.
  Rutin => Isoquercitrin. Rutin + H2O <=> Isoquercitrin + beta-L-Rhamnose (R13063, EC 3.2.1.40). Catalysed by alpha-L-rhamnosidase: SNE25_11085, SNE25_23910, SNE25_25310, SNE25_26600.
  Isoquercitrin => Quercetin. Isoquercitrin + H2O <=> Quercetin + beta-D-Glucose (R13065, EC 3.2.1.21). Catalysed by beta-glucosidase: SNE25_04915, SNE25_05165, SNE25_05170, SNE25_17060, SNE25_24860, SNE25_26595, bglX, SNE25_27875, SNE25_30820; beta-glucosidase: SNE25_17655.
  Naringin => Naringenin 7-O-beta-D-glucoside. Naringin + H2O <=> Naringenin 7-O-beta-D-glucoside + beta-L-Rhamnose (R13064, EC 3.2.1.40). Catalysed by alpha-L-rhamnosidase: SNE25_11085, SNE25_23910, SNE25_25310, SNE25_26600.
  Naringenin 7-O-beta-D-glucoside => Naringenin. Naringenin 7-O-beta-D-glucoside + H2O <=> Naringenin + beta-D-Glucose (R13081, EC 3.2.1.21). Catalysed by beta-glucosidase: SNE25_04915, SNE25_05165, SNE25_05170, SNE25_17060, SNE25_24860, SNE25_26595, bglX, SNE25_27875, SNE25_30820; beta-glucosidase: SNE25_17655.

The pathway described above: Degradation of flavonoids - Mucilaginibacter sabulilitoris
KEGG pathway msab00946
Class: Metabolism > Biosynthesis of other secondary metabolites
